Organism: Halogeometricum borinquense DSM 11551. Proteins placed by automatic annotation (unreviewed entries).

Sub-pathway: 2-amino-4-hydroxy-6-hydroxymethyl-7,8-dihydropteridine diphosphate from 7,8-dihydroneopterin triphosphate
Step 3 of 4: dihydroneopterin aldolase (EC 4.1.2.25). Genes: mptD (Hbor_27270, E4NTW7)
  7,8-dihydroneopterin = 6-hydroxymethyl-7,8-dihydropterin + glycolaldehyde [RHEA:10540]
Step 4 of 4: 2-amino-4-hydroxy-6-hydroxymethyldihydropteridine diphosphokinase (EC 2.7.6.3). Genes: mptE (Hbor_14360, E4NT23)
  6-hydroxymethyl-7,8-dihydropterin + ATP = (7,8-dihydropterin-6-yl)methyl diphosphate + AMP + H(+) [RHEA:11412]

Pathway: tetrahydrofolate biosynthesis (cofactor biosynthesis) in Halogeometricum borinquense DSM 11551.
